# Protein biosynthesis > mRNA quality control > NGD No-Go Decay > DOM34-HBS1 aberrant mRNA detection complex > GTPase component HBS1/SPL33/SKI7

Organism: Phyllostachys edulis
Source: MapMan bin assignment (PLAZA 5.0)

Genes assigned to this bin (3):
- PH02Gene00307
- PH02Gene02276
- PH02Gene27220

Identifier: 17.3.3.1.2
Parent bin: Protein biosynthesis > mRNA quality control > NGD No-Go Decay > DOM34-HBS1 aberrant mRNA detection complex
